Selenocysteinyl-tRNA(Sec) biosynthesis in Cryptotermes secundus

Class: Aminoacyl-tRNA biosynthesis. Proteins placed by automatic annotation (unreviewed entries).

Sub-pathway: selenocysteinyl-tRNA(Sec) from L-seryl-tRNA(Sec) (archaeal/eukaryal route)
Step 2 of 2: O-phospho-L-seryl-tRNA(Sec):L-selenocysteinyl-tRNA synthase (EC 2.9.1.2). Genes: SEPSECS_2 (B7P43_G15242, A0A2J7QIR0)
  O-phospho-L-seryl-tRNA(Sec) + selenophosphate + H2O = L-selenocysteinyl-tRNA(Sec) + 2 phosphate [RHEA:25041]
